# Solute transport > primary active transport > VHP PPase family > proton-translocating pyrophosphatase (VHP1)

Organism: Fragaria vesca
Source: MapMan bin assignment (PLAZA 5.0)

Genes assigned to this bin (3):
- FvH4_6g07370
- FvH4_1g02190
- FvH4_6g29320

Identifier: 24.1.4.1
Parent bin: Solute transport > primary active transport > VHP PPase family
